Pathway: Galactose metabolism - Marinilactibacillus sp. 15R
KEGG pathway marr00052
Organism: Marinilactibacillus sp. 15R (Prokaryotes > Bacteria > Bacilli > Marinilactibacillus)
Genes are placed on KEGG's reference pathway by orthology. The organism may not use every step.
Class: Metabolism > Carbohydrate metabolism

## Galactose degradation, Leloir pathway, galactose => alpha-D-glucose-1P (module M00632, complete in this genome)
1. D-Galactose <=> alpha-D-Galactose (R10619, EC 5.1.3.3). Catalysed by aldose 1-epimerase: BKP56_04905.
2. alpha-D-Galactose => alpha-D-Galactose 1-phosphate. ATP + alpha-D-Galactose <=> ADP + alpha-D-Galactose 1-phosphate (R01092, EC 2.7.1.6). Catalysed by galactokinase: BKP56_04895.
3. alpha-D-Galactose 1-phosphate + UDP-glucose <=> UDP-alpha-D-galactose + D-Glucose 1-phosphate. UDP-glucose + alpha-D-Galactose 1-phosphate <=> D-Glucose 1-phosphate + UDP-alpha-D-galactose (R00955, EC 2.7.7.12). Catalysed by UDPglucose--hexose-1-phosphate uridylyltransferase: BKP56_04900.
4. UDP-alpha-D-galactose <=> UDP-glucose. UDP-glucose <=> UDP-alpha-D-galactose (R00291, EC 5.1.3.2). Catalysed by UDP-glucose 4-epimerase: BKP56_11650.

## Further reactions
D-Tagatose 6-phosphate <=> D-Tagatose 1,6-bisphosphate. D-Tagatose 6-phosphate + ATP <=> D-Tagatose 1,6-bisphosphate + ADP (R03236, EC 2.7.1.11, 2.7.1.144). Catalysed by 6-phosphofructokinase 1: BKP56_08475; tagatose 6-phosphate kinase: BKP56_01205.
D-Tagatose 6-phosphate <=> D-Tagatose 1,6-bisphosphate. CTP + D-Tagatose 6-phosphate <=> CDP + D-Tagatose 1,6-bisphosphate (R03237, EC 2.7.1.11). Catalysed by 6-phosphofructokinase 1: BKP56_08475.
D-Tagatose 6-phosphate <=> D-Tagatose 1,6-bisphosphate. UTP + D-Tagatose 6-phosphate <=> UDP + D-Tagatose 1,6-bisphosphate (R03238, EC 2.7.1.11). Catalysed by 6-phosphofructokinase 1: BKP56_08475.
D-Tagatose 6-phosphate <=> D-Tagatose 1,6-bisphosphate. ITP + D-Tagatose 6-phosphate <=> IDP + D-Tagatose 1,6-bisphosphate (R03239, EC 2.7.1.11). Catalysed by 6-phosphofructokinase 1: BKP56_08475.
Galactitol => Galactitol 1-phosphate. Galactitol + Protein N(pi)-phospho-L-histidine <=> Galactitol 1-phosphate + Protein histidine (R05570, EC 2.7.1.200). Catalysed by galactitol PTS system EIIA component: BKP56_00120, BKP56_01195, BKP56_10690; galactitol PTS system EIIB component: BKP56_00110, BKP56_01190, BKP56_10685; galactitol PTS system EIIC component: BKP56_01185, BKP56_10680.
alpha-D-Glucose <=> alpha-D-Glucose 6-phosphate. ATP + alpha-D-Glucose <=> ADP + alpha-D-Glucose 6-phosphate (R01786, EC 2.7.1.2). Catalysed by glucokinase: BKP56_10020.
Galactan => D-Galactose. Galactan + H2O <=> D-Galactose + Galactan (R01105, EC 3.2.1.23). Catalysed by beta-galactosidase: BKP56_10775.
alpha-D-Galactosyl-(1->3)-1D-myo-inositol <=> D-Galactose + myo-Inositol. alpha-D-Galactosyl-(1->3)-1D-myo-inositol + H2O <=> myo-Inositol + D-Galactose (R01194, EC 3.2.1.22). Catalysed by alpha-galactosidase: BKP56_05170.
Raffinose => Sucrose. Raffinose + H2O <=> D-Galactose + Sucrose (R01103, EC 3.2.1.22). Catalysed by alpha-galactosidase: BKP56_05170.
Sucrose => D-Glucose + D-Fructose. Sucrose + H2O <=> D-Fructose + D-Glucose (R00801, EC 3.2.1.10, 3.2.1.20, 3.2.1.26). Catalysed by oligo-1,6-glucosidase: BKP56_09045; alpha-glucosidase: BKP56_04180; beta-fructofuranosidase: BKP56_05110.
Raffinose => Melibiose. Raffinose + H2O <=> Melibiose + D-Fructose (R02410, EC 3.2.1.26). Catalysed by beta-fructofuranosidase: BKP56_05110.
Melibiose => D-Galactose + D-Glucose. Melibiose + H2O <=> D-Galactose + D-Glucose (R01101, EC 3.2.1.22). Catalysed by alpha-galactosidase: BKP56_05170.
Stachyose => D-Galactose + Raffinose. Stachyose + H2O <=> Raffinose + D-Galactose (R03634, EC 3.2.1.22). Catalysed by alpha-galactosidase: BKP56_05170.
Stachyose => D-Gal alpha 1->6D-Gal alpha 1->6D-Glucose. Stachyose + H2O <=> D-Gal alpha 1->6D-Gal alpha 1->6D-Glucose + D-Fructose (R03635, EC 3.2.1.26). Catalysed by beta-fructofuranosidase: BKP56_05110.
D-Gal alpha 1->6D-Gal alpha 1->6D-Glucose => Melibiose + D-Galactose. D-Gal alpha 1->6D-Gal alpha 1->6D-Glucose + H2O <=> D-Galactose + Melibiose (R05549, EC 3.2.1.22). Catalysed by alpha-galactosidase: BKP56_05170.
D-Glucose 1-phosphate <=> UDP-glucose. UTP + D-Glucose 1-phosphate <=> Diphosphate + UDP-glucose (R00289, EC 2.7.7.9). Catalysed by UTP--glucose-1-phosphate uridylyltransferase: BKP56_05825.
D-Glucose 1-phosphate <=> alpha-D-Glucose 6-phosphate (R00959, EC 5.4.2.2). Catalysed by phosphoglucomutase: BKP56_05845.
3-beta-D-Galactosyl-sn-glycerol <=> Glycerol + D-Galactose. 3-beta-D-Galactosyl-sn-glycerol + H2O <=> D-Galactose + Glycerol (R01104, EC 3.2.1.22). Catalysed by alpha-galactosidase: BKP56_05170.
Epimelibiose <=> D-Mannose + D-Galactose. Epimelibiose + H2O <=> D-Mannose + D-Galactose (R01329, EC 3.2.1.22). Catalysed by alpha-galactosidase: BKP56_05170.
Melibiitol <=> D-Sorbitol + D-Galactose. Melibiitol + H2O <=> D-Sorbitol + D-Galactose (R02926, EC 3.2.1.22). Catalysed by alpha-galactosidase: BKP56_05170.

## Modules complete in this genome
Galactose degradation, Leloir pathway, galactose => alpha-D-glucose-1P (M00632)
UDP-Gal biosynthesis, Gal => UDP-Gal (M00554)
